MapMan bin: Vesicle trafficking > retrograde trafficking > Retromer-mediated protein recycling > Retromer complex > component VPS26
Species: Lotus japonicus
Database: MapMan bin assignment (MapMan store resource 543)
Identifier: 22.2.4.1.3
Parent bin: Vesicle trafficking > retrograde trafficking > Retromer-mediated protein recycling > Retromer complex

Genes assigned to this bin (1):
- lotjagi3g1v0373900
